A KEGG organism pathway
Organism: Pempheris klunzingeri (Eukaryotes > Animals > Fishes > other Teleostei)
Genes are placed on KEGG's reference pathway by orthology. The organism may not use every step.
Only part of this genome's gene assignments is listed here.

## Genes
- cdk7 (139203407): cyclin-dependent kinase 7 [K02202; EC 2.7.11.22, 2.7.11.23]
- 139225500: cyclin-dependent kinase 7 [K02202; EC 2.7.11.22, 2.7.11.23]
- pole (139203836): DNA polymerase epsilon subunit 1 [K02324; EC 2.7.7.7]
- pole2 (139212192): DNA polymerase epsilon subunit 2 [K02325; EC 2.7.7.7]
- pole3 (139202508): DNA polymerase epsilon subunit 3 [K02326; EC 2.7.7.7]
- pold1 (139216455): DNA polymerase delta subunit 1 [K02327; EC 2.7.7.7]
- pold2 (139203363): DNA polymerase delta subunit 2 [K02328]
- polr2a (139223018): DNA-directed RNA polymerase II subunit RPB1 [K03006; EC 2.7.7.6]
- polr2l (139203236): DNA-directed RNA polymerases I, II, and III subunit RPABC5 [K03007]
- polr2j (139216535): DNA-directed RNA polymerase II subunit RPB11 [K03008]
- polr2k (139215678): DNA-directed RNA polymerases I, II, and III subunit RPABC4 [K03009]
- polr2b (139207071): DNA-directed RNA polymerase II subunit RPB2 [K03010; EC 2.7.7.6]
- polr2c (139201530): DNA-directed RNA polymerase II subunit RPB3 [K03011]
- polr2eb (139202730): DNA-directed RNA polymerases I, II, and III subunit RPABC1 [K03013]
- polr2f (139216548): DNA-directed RNA polymerases I, II, and III subunit RPABC2 [K03014]
- polr2g (139207295): DNA-directed RNA polymerase II subunit RPB7 [K03015]
- polr2h (139202889): DNA-directed RNA polymerases I, II, and III subunit RPABC3 [K03016]
- gtf2h1 (139201385): transcription initiation factor TFIIH subunit 1 [K03141]
- gtf2h2 (139203816): transcription initiation factor TFIIH subunit 2 [K03142]
- gtf2h4 (139215411): transcription initiation factor TFIIH subunit 4 [K03144]
- pold3 (139214374): DNA polymerase delta subunit 3 [K03504]
- pold4 (139199010): DNA polymerase delta subunit 4 [K03505]
- pole4 (139203010): DNA polymerase epsilon subunit 4 [K03506; EC 2.7.7.7]
- rbx1 (139216832): E3 ubiquitin-protein ligase RBX1 [K03868; EC 2.3.2.32]
- pcna (139204353): proliferating cell nuclear antigen [K04802]
- rpa1 (139199885): replication factor A1 [K07466]
- 139213553: replication factor A1 [K07466]
- ddb2 (139201819): DNA damage-binding protein 2 [K10140]
- cul4b (139207153): cullin 4 [K10609]
- cul4a (139216991): cullin 4 [K10609]
- ddb1 (139199997): DNA damage-binding protein 1 [K10610]
- rpa3 (139215499): replication factor A3 [K10740]
- lig1 (139214748): DNA ligase 1 [K10747; EC 6.5.1.1, 6.5.1.6, 6.5.1.7]
- rfc1 (139199145): replication factor C subunit 1 [K10754]
- rfc4 (139202908): replication factor C subunit 2/4 [K10755]
- rfc2 (139209769): replication factor C subunit 2/4 [K10755]
- rfc5 (139203719): replication factor C subunit 3/5 [K10756]
- rfc3 (139213095): replication factor C subunit 3/5 [K10756]
- xpc (139209838): xeroderma pigmentosum group C-complementing protein [K10838]
- 139225173: xeroderma pigmentosum group C-complementing protein [K10838]
- rad23aa (139216608): UV excision repair protein RAD23 [K10839]
- rad23b (139219147): UV excision repair protein RAD23 [K10839]
- ercc6 (139211090): DNA excision repair protein ERCC-6 [K10841]
- ercc3 (139205553): DNA excision repair protein ERCC-3 [K10843; EC 5.6.2.4]
- ercc2 (139199954): DNA excision repair protein ERCC-2 [K10844; EC 5.6.2.3]
- gtf2h5 (139218118): TFIIH basal transcription factor complex TTD-A subunit [K10845]
- ercc5 (139201814): DNA excision repair protein ERCC-5 [K10846]
- xpa (139198889): DNA-repair protein complementing XP-A cells [K10847]
- ercc4 (139219738): DNA excision repair protein ERCC-4 [K10848; EC 3.1.-.-]
- uvssa (139207185): UV-stimulated scaffold protein A [K23720]

The pathway described above: Nucleotide excision repair - Pempheris klunzingeri
KEGG pathway pklu03420
Class: Genetic Information Processing > Replication and repair
